# Pentose phosphate pathway - Paradevosia tibetensis
KEGG pathway yti00030
Organism: Paradevosia tibetensis (Prokaryotes > Bacteria > Alphaproteobacteria > Paradevosia)
Projected from a reference pathway through KEGG orthologs, so not all of it need apply to this organism.
Class: Metabolism > Carbohydrate metabolism

The pentose phosphate pathway is a process of glucose turnover that produces NADPH as reducing equivalents and pentoses as essential parts of nucleotides. There are two different phases in the pathway. One is irreversible oxidative phase in which glucose-6P is converted to ribulose-5P by oxidative decarboxylation, and NADPH is generated. The other is reversible non-oxidative phase in which phosphorylated sugars are interconverted to generate xylulose-5P, ribulose-5P, and ribose-5P. Phosphoribosyl pyrophosphate (PRPP) formed from ribose-5P is an activated compound used in the biosynthesis of histidine and purine/pyrimidine nucleotides. This pathway map also shows the Entner-Doudoroff pathway where 6-P-gluconate is dehydrated and then cleaved into pyruvate and glyceraldehyde-3P.

Pentose phosphate pathway (Pentose phosphate cycle) (module M00004, complete in this genome)
(1) beta-D-Glucose 6-phosphate => D-Glucono-1,5-lactone 6-phosphate. beta-D-Glucose 6-phosphate + NADP+ <=> D-Glucono-1,5-lactone 6-phosphate + NADPH + H+ (R02736, EC 1.1.1.363, 1.1.1.49). Catalysed by glucose-6-phosphate 1-dehydrogenase: zwf (FNA67_00715). Alternatively: beta-D-Glucose 6-phosphate + NAD+ <=> D-Glucono-1,5-lactone 6-phosphate + NADH + H+ (R10907, EC 1.1.1.363). Catalysed by glucose-6-phosphate 1-dehydrogenase: zwf.
(2) D-Glucono-1,5-lactone 6-phosphate => 6-Phospho-D-gluconate. D-Glucono-1,5-lactone 6-phosphate + H2O <=> 6-Phospho-D-gluconate (R02035, EC 3.1.1.31). Catalysed by 6-phosphogluconolactonase: pgl (FNA67_00710).
(3) 6-Phospho-D-gluconate => D-Ribulose 5-phosphate. 6-Phospho-D-gluconate + NADP+ <=> D-Ribulose 5-phosphate + CO2 + NADPH + H+ (R01528, EC 1.1.1.44). Catalysed by 6-phosphogluconate dehydrogenase: gndA (FNA67_13715). Alternatively: 6-Phospho-D-gluconate + NAD+ <=> D-Ribulose 5-phosphate + CO2 + NADH + H+ (R10221, EC 1.1.1.343). Catalysed by 6-phosphogluconate dehydrogenase: gndA.
(4) D-Ribulose 5-phosphate <=> D-Xylulose 5-phosphate (R01529, EC 5.1.3.1). Catalysed by ribulose-phosphate 3-epimerase: FNA67_07090, FNA67_13810.
(5) From the product of step 3: D-Ribulose 5-phosphate <=> D-Ribose 5-phosphate. D-Ribose 5-phosphate <=> D-Ribulose 5-phosphate (R01056, EC 5.3.1.6). Catalysed by ribose 5-phosphate isomerase A: rpiA (FNA67_06855).
(6) D-Ribose 5-phosphate + D-Xylulose 5-phosphate <=> Sedoheptulose 7-phosphate + D-Glyceraldehyde 3-phosphate. Sedoheptulose 7-phosphate + D-Glyceraldehyde 3-phosphate <=> D-Ribose 5-phosphate + D-Xylulose 5-phosphate (R01641, EC 2.2.1.1). Catalysed by transketolase: tkt (FNA67_18020).
(7) Sedoheptulose 7-phosphate + D-Glyceraldehyde 3-phosphate <=> D-Erythrose 4-phosphate + D-Fructose 6-phosphate (R08575, EC 2.2.1.2). Catalysed by transaldolase: fsa (FNA67_04550).
(8) D-Erythrose 4-phosphate + D-Xylulose 5-phosphate <=> D-Fructose 6-phosphate + D-Glyceraldehyde 3-phosphate. D-Fructose 6-phosphate + D-Glyceraldehyde 3-phosphate <=> D-Erythrose 4-phosphate + D-Xylulose 5-phosphate (R01067, EC 2.2.1.1). Catalysed by transketolase: tkt.
(9) D-Fructose 6-phosphate <=> alpha-D-Glucose 6-phosphate. alpha-D-Glucose 6-phosphate <=> D-Fructose 6-phosphate (R13199, EC 5.3.1.9). Catalysed by glucose-6-phosphate isomerase: FNA67_10955.
(10) alpha-D-Glucose 6-phosphate <=> beta-D-Glucose 6-phosphate (R02739, EC 5.3.1.9). Catalysed by glucose-6-phosphate isomerase: FNA67_10955.

Entner-Doudoroff pathway, glucose-6P => glyceraldehyde-3P + pyruvate (module M00008, complete in this genome)
(1) beta-D-Glucose 6-phosphate => D-Glucono-1,5-lactone 6-phosphate. Reaction R02736 (zwf), as in step 1 of module M00004.
(2) D-Glucono-1,5-lactone 6-phosphate => 6-Phospho-D-gluconate. Reaction R02035 (pgl), as in step 2 of module M00004.
(3) 6-Phospho-D-gluconate => 2-Dehydro-3-deoxy-6-phospho-D-gluconate. 6-Phospho-D-gluconate <=> 2-Dehydro-3-deoxy-6-phospho-D-gluconate + H2O (R02036, EC 4.2.1.12). Catalysed by phosphogluconate dehydratase: FNA67_00705.
(4) 2-Dehydro-3-deoxy-6-phospho-D-gluconate <=> D-Glyceraldehyde 3-phosphate + Pyruvate (R05605, EC 4.1.2.14). Catalysed by 2-dehydro-3-deoxyphosphogluconate aldolase / (4S)-4-hydroxy-2-oxoglutarate aldolase: eda (FNA67_18505).

Formaldehyde assimilation, ribulose monophosphate pathway (module M00345, partly present)
(1) D-Ribulose 5-phosphate + Formaldehyde <=> D-arabino-Hex-3-ulose 6-phosphate. Reaction R05338. No gene is listed for this step.
(2) D-arabino-Hex-3-ulose 6-phosphate <=> D-Fructose 6-phosphate. Reaction R05339. No gene is listed for this step.
(3) D-Fructose 6-phosphate => D-Fructose 1,6-bisphosphate. ATP + D-Fructose 6-phosphate <=> ADP + D-Fructose 1,6-bisphosphate (R00756, EC 2.7.1.11). Catalysed by 6-phosphofructokinase 2: FNA67_12325.
(4) D-Fructose 1,6-bisphosphate <=> D-Glyceraldehyde 3-phosphate. D-Fructose 1,6-bisphosphate <=> Glycerone phosphate + D-Glyceraldehyde 3-phosphate (R01068, EC 4.1.2.13). Catalysed by fructose-bisphosphate aldolase, class I: FNA67_18040; fructose-bisphosphate aldolase, class II: fba (FNA67_07070); fructose-bisphosphate aldolase, class I: FNA67_12330.

Further reactions
D-Ribose 5-phosphate <=> 5-Phospho-alpha-D-ribose 1-diphosphate. ATP + D-Ribose 5-phosphate <=> AMP + 5-Phospho-alpha-D-ribose 1-diphosphate (R01049, EC 2.7.6.1). Catalysed by ribose-phosphate pyrophosphokinase: FNA67_16010.
2-Dehydro-3-deoxy-D-gluconate => 2-Dehydro-3-deoxy-6-phospho-D-gluconate. ATP + 2-Dehydro-3-deoxy-D-gluconate <=> ADP + 2-Dehydro-3-deoxy-6-phospho-D-gluconate (R01541, EC 2.7.1.45). Catalysed by 2-dehydro-3-deoxygluconokinase: FNA67_03725.
D-Xylulose 5-phosphate => D-Glyceraldehyde 3-phosphate. D-Xylulose 5-phosphate + Orthophosphate <=> Acetyl phosphate + D-Glyceraldehyde 3-phosphate + H2O (R01621, EC 4.1.2.9). Catalysed by xylulose-5-phosphate/fructose-6-phosphate phosphoketolase: FNA67_12270.
D-Fructose 1,6-bisphosphate => D-Fructose 6-phosphate. D-Fructose 1,6-bisphosphate + H2O <=> D-Fructose 6-phosphate + Orthophosphate (R00762, EC 3.1.3.11). Catalysed by fructose-1,6-bisphosphatase I: FNA67_07055; fructose-1,6-bisphosphatase II / sedoheptulose-1,7-bisphosphatase: glpX (FNA67_09870).
alpha-D-Glucose 6-phosphate <=> beta-D-Fructose 6-phosphate (R02740, EC 5.3.1.9). Catalysed by glucose-6-phosphate isomerase: FNA67_10955.
D-Gluconic acid => 6-Phospho-D-gluconate. ATP + D-Gluconic acid <=> ADP + 6-Phospho-D-gluconate (R01737, EC 2.7.1.12). Catalysed by gluconokinase: FNA67_13725.
D-Glycerate => 2-Phospho-D-glycerate. D-Glycerate + ATP <=> 2-Phospho-D-glycerate + ADP (R08572, EC 2.7.1.165). Catalysed by glycerate 2-kinase: FNA67_02635.
D-Glucono-1,5-lactone => D-Gluconic acid. D-Glucono-1,5-lactone + H2O <=> D-Gluconic acid (R01519, EC 3.1.1.17). Catalysed by gluconolactonase: FNA67_18625.
D-Ribose <=> D-Ribose 5-phosphate. ATP + D-Ribose <=> ADP + D-Ribose 5-phosphate (R01051, EC 2.7.1.15). Catalysed by ribokinase: FNA67_01460.
alpha-D-Ribose 1-phosphate <=> D-Ribose 5-phosphate (R01057, EC 5.4.2.2, 5.4.2.7). Catalysed by phosphoglucomutase: FNA67_15200; phosphopentomutase: FNA67_00545.
beta-D-Glucose <=> D-Glucono-1,5-lactone. beta-D-Glucose + NAD+ <=> D-Glucono-1,5-lactone + NADH + H+ (R01520, EC 1.1.1.47). Catalysed by glucose 1-dehydrogenase: FNA67_04315, FNA67_08995.
beta-D-Glucose <=> D-Glucono-1,5-lactone. beta-D-Glucose + NADP+ <=> D-Glucono-1,5-lactone + NADPH + H+ (R01521, EC 1.1.1.47). Catalysed by glucose 1-dehydrogenase: FNA67_04315, FNA67_08995.
2-Deoxy-D-ribose 1-phosphate <=> 2-Deoxy-D-ribose 5-phosphate (R02749, EC 5.4.2.7). Catalysed by phosphopentomutase: FNA67_00545.
2-Deoxy-D-ribose 5-phosphate <=> D-Glyceraldehyde 3-phosphate. 2-Deoxy-D-ribose 5-phosphate <=> D-Glyceraldehyde 3-phosphate + Acetaldehyde (R01066, EC 4.1.2.4). Catalysed by deoxyribose-phosphate aldolase: deoC (FNA67_00560).
Deoxyribose <=> 2-Deoxy-D-ribose 5-phosphate. 2-Deoxy-D-ribose 5-phosphate + ADP <=> Deoxyribose + ATP (R02750, EC 2.7.1.15). Catalysed by ribokinase: FNA67_01460.
D-Ribose 1,5-bisphosphate => 5-Phospho-alpha-D-ribose 1-diphosphate. D-Ribose 1,5-bisphosphate + ATP <=> 5-Phospho-alpha-D-ribose 1-diphosphate + ADP (R06836, EC 2.7.4.23). Catalysed by ribose 1,5-bisphosphokinase: phnN (FNA67_01835).

Compounds on the reference map, across all species
Pyruvate; D-Glucose; D-Fructose 6-phosphate; D-Ribose 5-phosphate; D-Glyceraldehyde 3-phosphate; 5-Phospho-alpha-D-ribose 1-diphosphate; D-Ribose; 3-Phospho-D-glycerate; D-Glucono-1,5-lactone; D-Ribulose 5-phosphate; 2-Dehydro-3-deoxy-D-gluconate; beta-D-Glucose; D-Xylulose 5-phosphate; D-Gluconic acid; D-Glycerate; D-Erythrose 4-phosphate; 6-Phospho-D-gluconate; D-Fructose 1,6-bisphosphate; D-Glyceraldehyde; alpha-D-Ribose 1-phosphate; 2-Phospho-D-glycerate; alpha-D-Glucose 6-phosphate; 2-Deoxy-D-ribose 1-phosphate; 2-Deoxy-D-ribose 5-phosphate; D-Ribose 1,5-bisphosphate; beta-D-Glucose 6-phosphate; D-Ribulose 1,5-bisphosphate; 6-Phospho-2-dehydro-D-gluconate; D-Glucono-1,5-lactone 6-phosphate; Deoxyribose; Sedoheptulose; 2-Amino-2-deoxy-D-gluconate; 2-Dehydro-3-deoxy-6-phospho-D-gluconate; Sedoheptulose 7-phosphate; D-arabino-Hex-3-ulose 6-phosphate; 2-Keto-D-gluconic acid; D-Glucosaminate-6-phosphate

Modules complete in this genome
Glucuronate degradation, glucuronate => pyruvate + glyceraldehyde-3P (M00061)
Pentose phosphate pathway (Pentose phosphate cycle) (M00004)
PRPP biosynthesis, ribose-5P => PRPP (M00005)
Pentose phosphate pathway, oxidative phase, glucose-6P => ribulose-5P (M00006)
Pentose phosphate pathway, non-oxidative phase, fructose-6P => ribose-5P (M00007)
Entner-Doudoroff pathway, glucose-6P => glyceraldehyde-3P + pyruvate (M00008)

Related pathways
Glycolysis / Gluconeogenesis; Pentose and glucuronate interconversions; Galactose metabolism; Purine metabolism; Pyrimidine metabolism; Histidine metabolism; Glyoxylate and dicarboxylate metabolism; Vitamin B6 metabolism
